L-methionine biosynthesis via de novo pathway in Acidipropionibacterium jensenii

Class: Amino-acid biosynthesis. Proteins placed by automatic annotation (unreviewed entries).

Sub-pathway: L-homoserine from L-aspartate
Step 1 of 3: aspartate kinase (EC 2.7.2.4). Genes: lysC (NCTC13652_01136, A0A3S4YNN7)
  L-aspartate + ATP = 4-phospho-L-aspartate + ADP [RHEA:23776]
Step 3 of 3: homoserine dehydrogenase (EC 1.1.1.3). Genes: hom (NCTC13652_00909, A0A3S4YNB3)
  L-homoserine + NAD(+) = L-aspartate 4-semialdehyde + NADH + H(+) [RHEA:15757]
  L-homoserine + NADP(+) = L-aspartate 4-semialdehyde + NADPH + H(+) [RHEA:15761]

Sub-pathway: L-methionine from L-homocysteine (MetH route)
Step 1 of 1: methionine synthase (EC 2.1.1.13). Genes: metH (NCTC13652_00272, A0A3S4UPH1)
  (6S)-5-methyl-5,6,7,8-tetrahydrofolate + L-homocysteine = (6S)-5,6,7,8-tetrahydrofolate + L-methionine [RHEA:11172]

Sub-pathway: O-succinyl-L-homoserine from L-homoserine
Step 1 of 1: homoserine O-succinyltransferase (EC 2.3.1.46). Genes: metX (NCTC13652_00218, A0A3S4YVH3)
  L-homoserine + succinyl-CoA = O-succinyl-L-homoserine + CoA [RHEA:22008]
